AGORA2 Streptococcus mutans ERR2221288: Fatty acid oxidation
Organism: Streptococcus mutans ERR2221288
3 reactions and 6 genes.

1. Acetyl Coenzyme A Carboxylase, EC 6.4.1.2
   Acetyl-CoA + ATP + Bicarbonate → ADP + H+ + Malonyl-CoA + phosphate  (cytosol)
   Genes: ERR2221288.contigs.RAST.CDS.1349

2. Malonyl Coenzyme A-Acp Transacylase, EC 2.3.1.85
   acyl carrier protein + Malonyl-CoA ⇌ CoA + Malonyl-[acyl-carrier protein]  (cytosol)
   Genes: ERR2221288.contigs.RAST.CDS.356 or ERR2221288.contigs.RAST.CDS.345 or ERR2221288.contigs.RAST.CDS.337

3. Acetyl Coenzyme A Acp Transacylase, EC 2.3.1.38
   acyl carrier protein + Acetyl-CoA ⇌ Acetyl-ACP + CoA  (cytosol)
   Genes: ERR2221288.contigs.RAST.CDS.358 and ERR2221288.contigs.RAST.CDS.353